Arginine and proline metabolism in Pyrinomonas methylaliphatogenes type strain K22
Subsystem of EMBL GEMs Pyrinomonas methylaliphatogenes type strain K22, a genome-scale metabolic model of Pyrinomonas methylaliphatogenes type strain K22. It holds 30 reactions and 27 genes.
The model file names no subsystems; reactions are grouped by the subsystem or pathway that their identifiers have in BiGG, VMH, KEGG or MetaCyc, so a group may be only a fragment of its pathway.

reaction | equation | compartment | EC | gene rule | PMID
ACODA: Acetylornithine deacetylase | N2-Acetyl-L-ornithine + H2O -> Acetate + Ornithine | cytosol | 3.5.1.16 | WP_041975038.1 or WP_041975708.1 | -
OCBT: Ornithine carbamoyltransferase | Carbamoyl phosphate + Ornithine <-> L-Citrulline + H+ + Phosphate | cytosol | 2.1.3.3 | WP_083437691.1 | -
ARGSS: Argininosuccinate synthase | L-Aspartate + ATP + L-Citrulline -> AMP + N(omega)-(L-Arginino)succinate + H+ + Diphosphate | cytosol | 6.3.4.5 | WP_041975816.1 or WP_041975819.1 | -
ARGSL: Argininosuccinate lyase | N(omega)-(L-Arginino)succinate <-> L-Arginine + Fumarate | cytosol | 4.3.2.1 | WP_041975816.1 or WP_060635699.1 | -
ARGDC: Arginine decarboxylase | L-Arginine + H+ -> Agmatine + CO2 | cytosol | 4.1.1.19 | WP_041978019.1 | -
AGMT: Agmatinase | Agmatine + H2O -> Putrescine + Urea | cytosol | 3.5.3.11 | WP_083437852.1 | -
PTRCTA: Putrescine Transaminase | 2-Oxoglutarate + Putrescine -> 4-Aminobutanal + L-Glutamate | cytosol | 2.6.1.82 | - | -
ABUTD: Aminobutyraldehyde dehydrogenase | 4-Aminobutanal + H2O + NAD+ -> 4-Aminobutanoate + 2 H+ + NADH | cytosol | 1.2.1.3 | WP_041977234.1 | -
ABTA: 4-aminobutyrate transaminase | 4-Aminobutanoate + 2-Oxoglutarate -> L-Glutamate + Succinic semialdehyde | cytosol | 2.6.1.19 | WP_041973361.1 or WP_041978156.1 | -
ACGS: N-acetylglutamate synthase | Acetyl-CoA + L-Glutamate -> N-Acetyl-L-glutamate + CoA + H+ | cytosol | 2.3.1.1 | - | -
ACGK: Acetylglutamate kinase | N-Acetyl-L-glutamate + ATP -> N-Acetyl-L-glutamyl 5-phosphate + ADP | cytosol | 2.7.2.8 | WP_060635450.1 | -
AGPR: N-acetyl-g-glutamyl-phosphate reductase | N-Acetyl-L-glutamate 5-semialdehyde + NADP+ + Phosphate <-> N-Acetyl-L-glutamyl 5-phosphate + H+ + NADPH | cytosol | 1.2.1.38 | WP_041975823.1 | -
ACOTA: Acetylornithine transaminase | N2-Acetyl-L-ornithine + 2-Oxoglutarate <-> N-Acetyl-L-glutamate 5-semialdehyde + L-Glutamate | cytosol | 2.6.1.11 | WP_060635449.1 | -
NACODA: N-acetylornithine deacetylase | N-Acetyl-L-glutamate 5-semialdehyde + H2O -> Acetate + L-Glutamate 5-semialdehyde | cytosol | - | WP_041975038.1 or WP_041975708.1 | -
G5SADs: L-glutamate 5-semialdehyde dehydratase (spontaneous) | L-Glutamate 5-semialdehyde -> 1-Pyrroline-5-carboxylate + H+ + H2O | cytosol | - | none (spontaneous) | -
P5CD: 1-pyrroline-5-carboxylate dehydrogenase | 1-Pyrroline-5-carboxylate + 2 H2O + NAD+ -> L-Glutamate + H+ + NADH | cytosol | 1.5.1.12 | WP_041974632.1 or WP_041974984.1 | -
UNK3: 2-keto-4-methylthiobutyrate transamination | L-Glutamate + 2-keto-4-methylthiobutyrate -> 2-Oxoglutarate + L-Methionine | cytosol | 2.6.1.5, 2.6.1.57 | WP_041975323.1 | -
ORNTA: Ornithine transaminase | 2-Oxoglutarate + Ornithine -> L-Glutamate + L-Glutamate 5-semialdehyde | cytosol | 2.6.1.13 | WP_060635449.1 | -
P5CR: Pyrroline-5-carboxylate reductase | 1-Pyrroline-5-carboxylate + 2 H+ + NADPH -> NADP+ + L-Proline | cytosol | 1.5.1.2 | WP_083437943.1 | -
PROD2: Proline dehydrogenase | FAD + L-Proline -> 1-Pyrroline-5-carboxylate + FADH2 + H+ | cytosol | 1.5.99.8 | WP_041974632.1 | -
P5CRx: Pyrroline-5-carboxylate reductase(nadh) | 1-Pyrroline-5-carboxylate + 2 H+ + NADH -> NAD+ + L-Proline | cytosol | 1.5.99.8 | WP_083437943.1 | -
SSALx: Succinate-semialdehyde dehydrogenase (NAD) | H2O + NAD+ + Succinic semialdehyde -> 2 H+ + NADH + Succinate | cytosol | 1.2.1.24 | WP_060635747.1 or (WP_041976175.1 and WP_060635747.1) | -
SSALy: Succinate-semialdehyde dehydrogenase (NADP) | H2O + NADP+ + Succinic semialdehyde -> 2 H+ + NADPH + Succinate | cytosol | 1.2.1.79 | WP_041976175.1 or WP_060635747.1 or (WP_041976175.1 and WP_060635747.1) | -
SPMS: Spermidine synthase | S-Adenosylmethioninamine + Putrescine -> 5-Methylthioadenosine + H+ + Spermidine | cytosol | 2.5.1.16 | WP_060635664.1 | -
MTAP: 5  methylthioadenosine phosphorylase | 5-Methylthioadenosine + Phosphate -> Adenine + 5-Methylthio-5-deoxy-D-ribose 1-phosphate | cytosol | 2.4.2.28 | WP_041973267.1 | -
MTRI: 5-methylthioribose-1-phosphate isomerase | 5-Methylthio-5-deoxy-D-ribose 1-phosphate <-> 5-Methylthio-5-deoxy-D-ribulose 1-phosphate | cytosol | 5.3.1.23 | WP_041977489.1 | -
MDRPD: 5-Methylthio-5-deoxy-D-ribulose 1-phosphate dehydratase | 5-Methylthio-5-deoxy-D-ribulose 1-phosphate -> H2O + 2,3-diketo-5-methylthio-1-phosphopentane | cytosol | 4.2.1.109 | - | -
DKMPPD3: 2,3-diketo-5-methylthio-1-phosphopentane degradation reaction | 3 H2O + 2 NAD+ + 2,3-diketo-5-methylthio-1-phosphopentane -> Formate + 4 H+ + 2 NADH + Phosphate + 2-keto-4-methylthiobutyrate | cytosol | - | - | -
ADMDC: Adenosylmethionine decarboxylase | S-Adenosyl-L-methionine + H+ -> S-Adenosylmethioninamine + CO2 | cytosol | 4.1.1.50 | WP_041978005.1 | -
CBPS: Carbamoyl-phosphate synthase (glutamine-hydrolysing) | 2 ATP + L-Glutamine + H2O + Bicarbonate -> 2 ADP + Carbamoyl phosphate + L-Glutamate + 2 H+ + Phosphate | cytosol | 6.3.5.5 | WP_041973527.1 or WP_041973937.1 or (WP_041973527.1 and WP_041973886.1) or (WP_041973527.1 and WP_041973937.1) | -

Genes: WP_041973361.1, WP_041978156.1, WP_041977234.1, WP_060635450.1, WP_041975038.1, WP_041975708.1, WP_060635449.1, WP_041978005.1, WP_083437852.1, WP_041975823.1, WP_041978019.1, WP_041975816.1, WP_060635699.1, WP_041975819.1, WP_041973527.1, WP_041973937.1, WP_041973886.1, WP_041973267.1, WP_041977489.1, WP_083437691.1, WP_041974632.1, WP_041974984.1, WP_083437943.1, WP_060635664.1, WP_060635747.1, WP_041976175.1, WP_041975323.1